Protein homeostasis > ubiquitin-proteasome system > ubiquitin-fold protein conjugation > URM conjugation
Medicago truncatula, MapMan bin assignment (PLAZA 5.0)

Identifier: 19.2.2.7
Parent bin: Protein homeostasis > ubiquitin-proteasome system > ubiquitin-fold protein conjugation
Child terms with annotated genes: Protein homeostasis > ubiquitin-proteasome system > ubiquitin-fold protein conjugation > URM conjugation > ubiquitin-fold protein (URM1) (1)

Protein homeostasis > ubiquitin-proteasome system > ubiquitin-fold protein conjugation > URM conjugation > ubiquitin-fold protein (URM1) (1):
Medtr8g032860
